EMBL GEMs Seinonella peptonophila DSM 44666: Citric Acid Cycle
Organism: Seinonella peptonophila DSM 44666
10 reactions and 16 genes.
The model file names no subsystems; reactions are grouped by the subsystem or pathway that their identifiers have in BiGG, VMH, KEGG or MetaCyc, so a group may be only a fragment of its pathway.

reaction | equation | compartment | EC | gene rule | PMID
FUM: Fumarase | Fumarate + H2O <=> L-Malate | cytosol | 4.2.1.2 | WP_073152303.1 or WP_073158398.1 | -
MDH: Malate dehydrogenase | L-Malate + NAD+ <=> H+ + NADH + Oxaloacetate | cytosol | 1.1.1.37 | WP_073154127.1 | -
CS: Citrate synthase | Acetyl-CoA + H2O + Oxaloacetate => Citrate + CoA + H+ | cytosol | 2.3.3.3 | WP_073154128.1 | -
ACONT: Aconitase | Citrate <=> Isocitrate | cytosol | 4.2.1.3 | WP_073157246.1 | -
ACONTb: Aconitase (half-reaction B, Isocitrate hydro-lyase) | Cis-Aconitate + H2O <=> Isocitrate | cytosol | 4.2.1.3 | WP_073150052.1 or WP_073157246.1 | -
ICDHyr: Isocitrate dehydrogenase (NADP) | Isocitrate + NADP+ <=> 2-Oxoglutarate + CO2 + NADPH | cytosol | 1.1.1.42 | WP_073154112.1 or WP_073154386.1 | -
ACONTa: Aconitase (half-reaction A, Citrate hydro-lyase) | Citrate <=> Cis-Aconitate + H2O | cytosol | 4.2.1.3 | WP_073150052.1 or WP_073157246.1 | -
MDH2: Malate dehydrogenase (ubiquinone 8 as acceptor) | L-Malate + Ubiquinone-8 => Oxaloacetate + Ubiquinol-8 | cytosol | - | WP_073150374.1 | -
SUCD1: Succinate dehydrogenase | FADH2 + Fumarate => FAD + Succinate | cytosol | 1.3.5.1 | WP_073152306.1 and WP_073152309.1 and WP_073152312.1 | -
SUCOAS: Succinyl-CoA synthetase (ADP-forming) | ATP + CoA + Succinate <=> ADP + Phosphate + Succinyl-CoA | cytosol | 6.2.1.5 | (WP_073150013.1 and WP_073150016.1) or (WP_073157350.1 and WP_073157353.1) | -

Genes: WP_073157246.1, WP_073150052.1, WP_073154128.1, WP_073152303.1, WP_073158398.1, WP_073154112.1, WP_073154386.1, WP_073154127.1, WP_073150374.1, WP_073152306.1, WP_073152309.1, WP_073152312.1, WP_073150013.1, WP_073150016.1, WP_073157350.1, WP_073157353.1